Protein glycosylation in Candidatus Pseudothioglobus singularis PS1

Class: Protein modification. Proteins placed by automatic annotation (unreviewed entries).

Other members. Genes: W908_06390 (A0A0M3T259), W908_06400 (A0A0M4L4M6), W908_06395 (A0A0M4LIC5)
